# Citrate cycle (TCA cycle) - Simplicispira suum
KEGG pathway simp00020
Organism: Simplicispira suum (Prokaryotes > Bacteria > Betaproteobacteria > Simplicispira)
Projected from a reference pathway through KEGG orthologs, so not all of it need apply to this organism.
Class: Metabolism > Carbohydrate metabolism

The citrate cycle (TCA cycle, Krebs cycle) is an important aerobic pathway for the final steps of the oxidation of carbohydrates and fatty acids. The cycle starts with acetyl-CoA, the activated form of acetate, derived from glycolysis and pyruvate oxidation for carbohydrates and from beta oxidation of fatty acids. The two-carbon acetyl group in acetyl-CoA is transferred to the four-carbon compound of oxaloacetate to form the six-carbon compound of citrate. In a series of reactions two carbons in citrate are oxidized to CO2 and the reaction pathway supplies NADH for use in the oxidative phosphorylation and other metabolic processes. The pathway also supplies important precursor metabolites including 2-oxoglutarate. At the end of the cycle the remaining four-carbon part is transformed back to oxaloacetate. According to the genome sequence data, many organisms seem to lack genes for the full cycle, but contain genes for specific segments.

Citrate cycle (TCA cycle, Krebs cycle) (module M00009, complete in this genome)
1. Acetyl-CoA + Oxaloacetate <=> Citrate. Citrate + CoA <=> Acetyl-CoA + H2O + Oxaloacetate (R00351, EC 2.3.3.1). Catalysed by citrate synthase: gltA (C6571_12550).
2. Citrate <=> Isocitrate. Citrate <=> cis-Aconitate + H2O (R01325, EC 4.2.1.3). Catalysed by aconitate hydratase: acnA (C6571_03565); aconitate hydratase 2 / 2-methylisocitrate dehydratase: acnB (C6571_12600). Then: Isocitrate <=> cis-Aconitate + H2O (R01900, EC 4.2.1.3). Catalysed by aconitate hydratase: acnA; aconitate hydratase 2 / 2-methylisocitrate dehydratase: acnB. Alternatively: Citrate <=> Isocitrate (R01324, EC 4.2.1.3). Catalysed by aconitate hydratase: acnA; aconitate hydratase 2 / 2-methylisocitrate dehydratase: acnB.
3. Isocitrate => 2-Oxoglutarate. Isocitrate + NADP+ <=> Oxalosuccinate + NADPH + H+ (R01899, EC 1.1.1.42). Catalysed by isocitrate dehydrogenase: C6571_15595, C6571_15610. Then: Oxalosuccinate <=> 2-Oxoglutarate + CO2 (R00268, EC 1.1.1.42). Catalysed by isocitrate dehydrogenase: C6571_15595, C6571_15610. Alternatively: Isocitrate + NADP+ <=> 2-Oxoglutarate + CO2 + NADPH + H+ (R00267, EC 1.1.1.42). Catalysed by isocitrate dehydrogenase: C6571_15595, C6571_15610.
4. 2-Oxoglutarate + Enzyme N6-(lipoyl)lysine => [Dihydrolipoyllysine-residue succinyltransferase] S-succinyldihydrolipoyllysine. 2-Oxoglutarate + Thiamin diphosphate <=> 3-Carboxy-1-hydroxypropyl-ThPP + CO2 (R00621, EC 1.2.4.2). Catalysed by 2-oxoglutarate dehydrogenase E1 component: sucA (C6571_15105). Then: 3-Carboxy-1-hydroxypropyl-ThPP + Enzyme N6-(lipoyl)lysine <=> [Dihydrolipoyllysine-residue succinyltransferase] S-succinyldihydrolipoyllysine + Thiamin diphosphate (R03316, EC 1.2.4.2). Catalysed by 2-oxoglutarate dehydrogenase E1 component: sucA. Alternatively: 2-Oxoglutarate + Enzyme N6-(lipoyl)lysine <=> [Dihydrolipoyllysine-residue succinyltransferase] S-succinyldihydrolipoyllysine + CO2 (R01700, EC 1.2.4.2). Catalysed by 2-oxoglutarate dehydrogenase E1 component: sucA.
5. [Dihydrolipoyllysine-residue succinyltransferase] S-succinyldihydrolipoyllysine <=> Succinyl-CoA + Enzyme N6-(dihydrolipoyl)lysine. Succinyl-CoA + Enzyme N6-(dihydrolipoyl)lysine <=> CoA + [Dihydrolipoyllysine-residue succinyltransferase] S-succinyldihydrolipoyllysine (R02570, EC 2.3.1.61). Catalysed by 2-oxoglutarate dehydrogenase E2 component (dihydrolipoamide succinyltransferase): C6571_15110.
6. Enzyme N6-(dihydrolipoyl)lysine <=> Enzyme N6-(lipoyl)lysine. Enzyme N6-(dihydrolipoyl)lysine + NAD+ <=> Enzyme N6-(lipoyl)lysine + NADH + H+ (R07618, EC 1.8.1.4). Catalysed by dihydrolipoyl dehydrogenase: lpdA (C6571_03615), lpdA (C6571_15115), lpdA (C6571_15810), lpdA (C6571_17180), C6571_17490.
- Alternative to steps 4-5: 2-Oxoglutarate <=> Succinyl-CoA. 2 Reduced ferredoxin + Succinyl-CoA + CO2 + 2 H+ <=> 2 Oxidized ferredoxin + 2-Oxoglutarate + CoA (R01197, EC 1.2.7.11, 1.2.7.3). Catalysed by 2-oxoglutarate/2-oxoacid ferredoxin oxidoreductase subunit alpha: C6571_17850; 2-oxoglutarate/2-oxoacid ferredoxin oxidoreductase subunit beta: C6571_17855.
7. Succinyl-CoA <=> Succinate. ATP + Succinate + CoA <=> ADP + Orthophosphate + Succinyl-CoA (R00405, EC 6.2.1.5). Catalysed by succinyl-CoA synthetase alpha subunit: C6571_08550; succinyl-CoA synthetase beta subunit: C6571_08545.
8. Succinate <=> Fumarate. Quinone + Succinate <=> Hydroquinone + Fumarate (R02164, EC 1.3.5.1). Catalysed by succinate dehydrogenase flavoprotein subunit: C6571_12565; succinate dehydrogenase iron-sulfur subunit: sdhB (C6571_02590), sdhB (C6571_12560); succinate dehydrogenase cytochrome b subunit: sdhC (C6571_02580), sdhC (C6571_12575); succinate dehydrogenase membrane anchor subunit: sdhD (C6571_02585), sdhD (C6571_12570).
9. Fumarate <=> (S)-Malate. (S)-Malate <=> Fumarate + H2O (R01082, EC 4.2.1.2). Catalysed by fumarate hydratase, class I: C6571_13185; fumarate hydratase, class II: fumC (C6571_13190).
10. (S)-Malate <=> Oxaloacetate. (S)-Malate + NAD+ <=> Oxaloacetate + NADH + H+ (R00342, EC 1.1.1.37). Catalysed by malate dehydrogenase: C6571_12585.

Pyruvate oxidation, pyruvate => acetyl-CoA (module M00307, complete in this genome)
1. Pyruvate + Thiamin diphosphate => 2-(alpha-Hydroxyethyl)thiamine diphosphate. Pyruvate + Thiamin diphosphate <=> 2-(alpha-Hydroxyethyl)thiamine diphosphate + CO2 (R00014, EC 1.2.4.1). Catalysed by pyruvate dehydrogenase E1 component: C6571_01470, aceE (C6571_17190).
2. 2-(alpha-Hydroxyethyl)thiamine diphosphate + Enzyme N6-(lipoyl)lysine <=> [Dihydrolipoyllysine-residue acetyltransferase] S-acetyldihydrolipoyllysine + Thiamin diphosphate (R03270, EC 1.2.4.1). Catalysed by pyruvate dehydrogenase E1 component: C6571_01470, aceE.
3. [Dihydrolipoyllysine-residue acetyltransferase] S-acetyldihydrolipoyllysine <=> Acetyl-CoA + Enzyme N6-(dihydrolipoyl)lysine. Acetyl-CoA + Enzyme N6-(dihydrolipoyl)lysine <=> CoA + [Dihydrolipoyllysine-residue acetyltransferase] S-acetyldihydrolipoyllysine (R02569, EC 2.3.1.12). Catalysed by pyruvate dehydrogenase E2 component (dihydrolipoyllysine-residue acetyltransferase): aceF (C6571_15805), aceF (C6571_17185).
- Alternative to steps 1-3: Pyruvate => Acetyl-CoA. Pyruvate + CoA + NAD+ <=> Acetyl-CoA + CO2 + NADH + H+ (R00209, EC 1.2.1.104). Catalysed by pyruvate dehydrogenase E1 component: C6571_01470, aceE; dihydrolipoyl dehydrogenase: lpdA, C6571_17490; pyruvate dehydrogenase E2 component (dihydrolipoyllysine-residue acetyltransferase): aceF. Alternatively: 2 Reduced ferredoxin + Acetyl-CoA + CO2 + 2 H+ <=> 2 Oxidized ferredoxin + Pyruvate + CoA (R01196, EC 1.2.7.11). Catalysed by 2-oxoglutarate/2-oxoacid ferredoxin oxidoreductase subunit alpha: C6571_17850; 2-oxoglutarate/2-oxoacid ferredoxin oxidoreductase subunit beta: C6571_17855.
4. Enzyme N6-(dihydrolipoyl)lysine <=> Enzyme N6-(lipoyl)lysine. Reaction R07618 (lpdA, C6571_17490), as in step 6 of module M00009.

Further reactions
- Oxaloacetate => Phosphoenolpyruvate. GTP + Oxaloacetate <=> GDP + Phosphoenolpyruvate + CO2 (R00431, EC 4.1.1.32). Catalysed by phosphoenolpyruvate carboxykinase (GTP): C6571_06775.
- Oxaloacetate => Phosphoenolpyruvate. ITP + Oxaloacetate <=> IDP + Phosphoenolpyruvate + CO2 (R00726, EC 4.1.1.32). Catalysed by phosphoenolpyruvate carboxykinase (GTP): C6571_06775.

Compounds on the reference map, across all species
Pyruvate; Acetyl-CoA; 2-Oxoglutarate; Oxaloacetate; Succinate; Thiamin diphosphate; Phosphoenolpyruvate; Succinyl-CoA; Fumarate; (S)-Malate; Citrate; Isocitrate; cis-Aconitate; 2-(alpha-Hydroxyethyl)thiamine diphosphate; Oxalosuccinate; 3-Carboxy-1-hydroxypropyl-ThPP; Enzyme N6-(lipoyl)lysine; Enzyme N6-(dihydrolipoyl)lysine; [Dihydrolipoyllysine-residue succinyltransferase] S-succinyldihydrolipoyllysine; [Dihydrolipoyllysine-residue acetyltransferase] S-acetyldihydrolipoyllysine

Modules complete in this genome
- Citrate cycle, first carbon oxidation, oxaloacetate => 2-oxoglutarate (M00010)
- Citrate cycle, second carbon oxidation, 2-oxoglutarate => oxaloacetate (M00011)
- Citrate cycle (TCA cycle, Krebs cycle) (M00009)
- Pyruvate oxidation, pyruvate => acetyl-CoA (M00307)

Related pathways
- Glycolysis / Gluconeogenesis; Fatty acid biosynthesis; Fatty acid degradation; Oxidative phosphorylation; Arginine biosynthesis; Alanine, aspartate and glutamate metabolism; Valine, leucine and isoleucine degradation; Tyrosine metabolism; D-Amino acid metabolism; Glyoxylate and dicarboxylate metabolism
